(S)-3-hydroxy-3-methylglutaryl-CoA degradation in Neogobius melanostomus

Class: Metabolic intermediate metabolism. Proteins placed by automatic annotation (unreviewed entries).

Sub-pathway: acetoacetate from (S)-3-hydroxy-3-methylglutaryl-CoA
Step 1 of 1: hydroxymethylglutaryl-CoA lyase (EC 4.1.3.4). Genes: ENSNMLG00000005992.1 (A0A8C6SLM0), ENSNMLG00000016313.1 (A0A8C6TZF5)
  (3S)-3-hydroxy-3-methylglutaryl-CoA = acetoacetate + acetyl-CoA [RHEA:24404]
